1-deoxy-D-xylulose 5-phosphate biosynthesis in Capsicum annuum

Class: Metabolic intermediate biosynthesis. Proteins placed by automatic annotation (unreviewed entries).

Other members. Genes: T459_21608 (A0A1U8FB01), T459_29300 (A0A2G2Y552), T459_02911 (A0A2G3ALC4)
